L-kynurenine degradation in Microbacterium foliorum

Class: Amino-acid degradation. Proteins placed by automatic annotation (unreviewed entries).

Sub-pathway: L-alanine and anthranilate from L-kynurenine
Step 1 of 1: kynureninase (EC 3.7.1.3). Genes: kynU (RN50_01733, A0A0F0KKS9)
  L-kynurenine + H2O = anthranilate + L-alanine + H(+) [RHEA:16813]
  3-hydroxy-L-kynurenine + H2O = 3-hydroxyanthranilate + L-alanine + H(+) [RHEA:25143]
